AGORA2 Enterococcus faecalis PC1 1: Alanine and aspartate metabolism
Organism: Enterococcus faecalis PC1 1
8 reactions and 10 genes.

1. Alanine glyoxylate aminotransferase (irreversible), EC 2.6.1.44
   L-alanine + glyoxylate => Glycine + Pyruvate  (cytosol)
   Genes: CUI_RS08250 and CUI_RS08250
   MetaNetX MNXR574

2. Alanine Racemase, EC 5.1.1.1
   L-alanine <=> D-alanine  (cytosol)
   Genes: 702448.3.2216.peg
   Rhea 20252; KEGG R00401; MetaNetX MNXR95693

3. D-alanine--D-alanine ligase (EC 6.3.2.4)
   2 D-alanine + ATP => ADP + D-Alanyl-D-alanine + H+ + phosphate  (cytosol)
   MetaNetX MNXR614

4. Argininosuccinate Lyase, EC 4.3.2.1
   N(omega)-(L-Arginino)succinate <=> L-arginine + Fumarate  (cytosol)
   Genes: 702448.3.19_25.peg
   Rhea 24023; KEGG R01086; MetaNetX MNXR95948

5. N-Acetyl-L-Aspartate Amidohydrolase, EC 3.5.1.15
   N-acetyl-L-aspartate(2-) + H2O => Acetate + L-aspartate  (cytosol)
   Genes: CUI_RS03755
   MetaNetX MNXR101806

6. Asparagine Synthase (Glutamine-Hydrolysing), EC 6.3.5.4
   L-aspartate + ATP + L-glutamine + H2O => AMP + L-asparagine + L-glutamate + H+ + Diphosphate  (cytosol)
   Genes: 702448.3.773_11.peg
   Rhea 12231; KEGG R00578; MetaNetX MNXR96059

7. L-Asparagine Amidohydrolase / Cyanoamino Acid Metabolism / Nitrogen Metabolism Ec:3.5.1.1 Ec:3.5.1.38
   L-asparagine + H2O => L-aspartate + Ammonium  (cytosol)
   Genes: 702448.3.988_15.peg
   MetaNetX MNXR81754

8. Aspartate Transaminase, EC 2.6.1.1
   2-Oxoglutarate + L-aspartate <=> L-glutamate + Oxaloacetate  (cytosol)
   Genes: 702448.3.1052.peg or 702448.3.1151.peg or 702448.3.1298.peg or 702448.3.861.peg
   Rhea 21827; KEGG R00355; MetaNetX MNXR96079